Viral myocarditis - Sorex araneus (European shrew)
KEGG pathway sara05416
Organism: Sorex araneus (European shrew) (Eukaryotes > Animals > Mammals > Eulipotyphla)
Projected from a reference pathway through KEGG orthologs, so not all of it need apply to this organism.
Class: Human Diseases > Cardiovascular disease

Interactions and regulation (reference wiring, genes placed by orthology):
* Key: -> activation, -| inhibition, => induced expression, =| repressed expression, --- binding, -+- dissociation, ..> indirect effect, -/- lost interaction, ... state change.
* LAMA1/LAMA2 --- DAG1
* DAG1 --- DAG1
* DAG1 --- the complex of SGCD + SGCG/SGCZ + SGCB + SGCA/SGCE
* 101537059 [MHC2] group (101537059 [MHC2], 101537584 [MHC2], 101537862 [MHC2], 101538134 [MHC2], 101538664 [MHC2], 101538932 [MHC2], 101539188 [MHC2], 101539716 [MHC2], 101540504 [MHC2], 101540766 [MHC2], 101544551 [MHC2], 101544821 [MHC2], 101557827 [MHC2], 101558101 [MHC2], 101558910 [MHC2], 101559440 [MHC2]) -> 101540478 [TRAV]/101550238 [TRAV]/101538799 [TRBV]
* CD55 -> FYN; ABL1/ABL2 (indirect effect)
* FYN -> CAV1 (phosphorylation)
* ABL1/ABL2 -> RAC1/RAC2/RAC3
* CAV3 --- NOS1
* NOS1 --- the complex of SNTA1/SNTB2/SNTB1 + DTNA
* CD40LG -> CD40
* 101539305 [MHC1] group (101539305 [MHC1], 101539702 [MHC1], 101541316 [MHC1], 101541581 [MHC1], 101542112 [MHC1], 101545992 [MHC1], 101546424 [MHC1], 101546686 [MHC1], 101548018 [MHC1], 101550657 [MHC1], 101551523 [MHC1], 101551788 [MHC1], 101553053 [MHC1], 101555446 [MHC1], 101555963 [MHC1]) -> 101540478 [TRAV]/101550238 [TRAV]/101538799 [TRBV]
* CD80/CD86 -> CD28
* ICAM1 -> ITGAL/ITGB2
* CASP8 -> BID
* BID -> 101538879 [CYC] group (101538879 [CYC], 101543860 [CYC], 101549686 [CYC], 101558408 [CYC]) (indirect effect)
* 101538879 [CYC] group -> CASP9
* CASP9 -> CASP3

Genes:
* CASP3 (101539340): caspase-3 [K02187; EC 3.4.22.56]
* CD40 (101546061): tumor necrosis factor receptor superfamily member 5 [K03160]
* CD40LG (101552082): CD40 ligand [K03161]
* EIF4G3 (101538701): translation initiation factor 4G [K03260]
* EIF4G1 (101546526): translation initiation factor 4G [K03260]
* EIF4G2 (101555212): translation initiation factor 4G [K03260]
* CD55 (105943273): complement decay-accelerating factor [K04006]
* RAC1 (101557373): ras-related C3 botulinum toxin substrate 1 [K04392]
* CASP8 (101543078): caspase-8 [K04398; EC 3.4.22.61]
* CASP9 (101537803): caspase-9 [K04399; EC 3.4.22.62]
* CCND1 (101555422): G1/S-specific cyclin-D1 [K04503]
* BID (101546492): BH3-interacting domain death agonist [K04726]
* CD80 (101539942): T-lymphocyte activation antigen CD80 [K05412]
* CD86 (101559128): T-lymphocyte activation antigen CD86 [K05413]
* LAMA1 (101537837): laminin subunit alpha-1 [K05637]
* LAMA2 (101555992): laminin subunit alpha-2 [K05637]
* ACTB (101544993): actin, cytoplasmic 1 isoform X1 [K05692]
* 101545833: actin, cytoplasmic 2-like [K05692]
* 101548998: actin-5C-like [K05692]
* ACTG1 (101557116): actin, cytoplasmic 2 [K05692]
* FYN (101538710): tyrosine-protein kinase Fyn isoform X1 [K05703; EC 2.7.10.2]
* ITGAL (101541898): integrin alpha-L [K05718]
* DAG1 (101542779): dystroglycan 1 [K06265]
* CAV1 (101552780): caveolin-1 isoform X1 [K06278]
* ITGB2 (101539217): integrin beta-2 [K06464]
* CD28 (101543958): T-cell-specific surface glycoprotein CD28 [K06470]
* ICAM1 (101549044): LOW QUALITY PROTEIN: intercellular adhesion molecule 1 [K06490]
* ABL1 (101539877): tyrosine-protein kinase ABL1 [K06619; EC 2.7.10.2]
* 101539305: popy Class I histocompatibility antigen, A-1 alpha chain-like [K06751]
* 101539702: HLA class I histocompatibility antigen, B-48 alpha chain-like [K06751]
* 101541316: HLA class I histocompatibility antigen, B-13 alpha chain-like [K06751]
* 101541581: class I histocompatibility antigen, Gogo-B*0103 alpha chain-like [K06751]
* 101542112: patr class I histocompatibility antigen, A-108 alpha chain-like [K06751]
* 101545992: HLA class I histocompatibility antigen, A-24 alpha chain-like [K06751]
* 101546424: HLA class I histocompatibility antigen, Cw-3 alpha chain-like [K06751]
* 101546686: HLA class I histocompatibility antigen, B-37 alpha chain-like [K06751]
* 101548018: patr class I histocompatibility antigen, A-126 alpha chain-like [K06751]
* 101550657: BOLA class I histocompatibility antigen, alpha chain BL3-7-like [K06751]
* 101551523: HLA class I histocompatibility antigen, Cw-15 alpha chain-like [K06751]
* 101551788: patr class I histocompatibility antigen, A-2 alpha chain-like [K06751]
* 101553053: HLA class I histocompatibility antigen, A-30 alpha chain-like [K06751]
* 101555446: patr class I histocompatibility antigen, A-2 alpha chain-like [K06751]
* 101555963: patr class I histocompatibility antigen, A-108 alpha chain-like [K06751]
* 101537059: HLA class II histocompatibility antigen, DQ beta 1 chain-like [K06752]
* 101537584: LOW QUALITY PROTEIN: HLA class II histocompatibility antigen, DQ beta 1 chain-like [K06752]
* 101537862: LOW QUALITY PROTEIN: HLA class II histocompatibility antigen, DQ beta 1 chain-like [K06752]
* 101538134: HLA class II histocompatibility antigen, DQ beta 2 chain-like [K06752]
* 101538664: SLA class II histocompatibility antigen, DQ haplotype C beta chain-like [K06752]
* 101538932: LOW QUALITY PROTEIN: rano class II histocompatibility antigen, A beta chain-like [K06752]
* 101539188: HLA class II histocompatibility antigen, DQ beta 1 chain-like [K06752]
* 101539716: LOW QUALITY PROTEIN: HLA class II histocompatibility antigen, DQ beta 1 chain-like [K06752]
* 101540504: DLA class II histocompatibility antigen, DR-1 beta chain-like [K06752]
* 101540766: HLA class II histocompatibility antigen, DR alpha chain [K06752]
* 101544551: SLA class II histocompatibility antigen, DQ haplotype D alpha chain-like isoform X1 [K06752]
* 101544821: SLA class II histocompatibility antigen, DQ haplotype D alpha chain-like isoform X1 [K06752]
* 101557827: HLA class II histocompatibility antigen, DM alpha chain [K06752]
* 101558101: HLA class II histocompatibility antigen, DM beta chain [K06752]
* 101558910: HLA class II histocompatibility antigen, DQ beta 1 chain-like [K06752]
* 101559440: HLA class II histocompatibility antigen, DQ beta 2 chain-like [K06752]
* CXADR (101552454): coxsackievirus and adenovirus receptor [K06788]
* 101546778: LOW QUALITY PROTEIN: putative V-set and immunoglobulin domain-containing-like protein IGHV4OR15-8 [K06856]
* 101553484: LOW QUALITY PROTEIN: uncharacterized protein LOC101553484 [K06856]
* 101557492: uncharacterized protein LOC101557492 [K06856]
* PRF1 (101541109): perforin-1 [K07818]
* RAC2 (101555118): ras-related C3 botulinum toxin substrate 2 [K07860]
* RAC3 (101553997): ras-related C3 botulinum toxin substrate 3 [K07861]
* 101538879: cytochrome c [K08738]
* 101543860: cytochrome c [K08738]
* 101549686: cytochrome c [K08738]
* 101558408: cytochrome c [K08738]
* ABL2 (101553006): Abelson tyrosine-protein kinase 2 [K08887; EC 2.7.10.2]
* 101540478: T cell receptor alpha chain V region [K10784]
* 101550238: T cell receptor alpha chain V region [K10784]
* 101538799: T-cell receptor beta chain V region [K10785]
* SGCD (101541263): delta-sarcoglycan [K12563]
* SGCG (101546181): gamma-sarcoglycan [K12564]
* SGCA (101547682): alpha-sarcoglycan [K12565]
* SGCB (101541436): beta-sarcoglycan [K12566]
* CAV3 (101555666): caveolin-3 [K12959]
* NOS1 (101559239): nitric oxide synthase, brain [K13240; EC 1.14.13.39]
* MYH6 (101546803): myosin-6 [K17751]
* SNTA1 (101552381): alpha-syntrophin [K24063]
* SNTB2 (101543442): beta-syntrophin [K24064]
* SNTB1 (101546012): beta-syntrophin [K24064]
* DTNA (101553067): dystrobrevin alpha [K26998]
* SGCE (101537691): epsilon-sarcoglycan [K27061]
* SGCZ (101552725): zeta-sarcoglycan [K27062]
